Organism: Tepidanaerobacter acetatoxydans Re1. Proteins placed by automatic annotation (unreviewed entries).

Sub-pathway: D-alanine from L-alanine
Step 1 of 1: alanine racemase (EC 5.1.1.1). Genes: alr (TEPIRE1_0531, F4LVA6), alr (TEPIRE1_0420, U4QIL4)
  L-alanine = D-alanine [RHEA:20249]

Pathway: D-alanine biosynthesis (amino-acid biosynthesis) in Tepidanaerobacter acetatoxydans Re1.
